Ubiquinone and other terpenoid-quinone biosynthesis in Photobacterium angustum S14
Subsystem of AGORA2 Photobacterium angustum S14, a genome-scale metabolic model of Photobacterium angustum S14, version 2.01. It holds 22 reactions and 14 genes.
Reactions are grouped by the subsystem they have in other AGORA2 strains.

- 2-Octaprenyl-3-methyl-6-methoxy-1,4-benzoquinone + NADPH + O2 -> H2O + NADP+ + 2-Octaprenyl-3-methyl-5-hydroxy-6-methoxy-1,4-benzoquinone in the cytoplasm. oxidoreductase (EC 1.14.13.-), encoded by Photobacterium_angustum_S14__.RAST.CDS.4598.
- S-Adenosyl-L-methionine + 2-Octaprenyl-3-methyl-5-hydroxy-6-methoxy-1,4-benzoquinone <-> S-Adenosyl-L-homocysteine + Ubiquinone-8 in the cytoplasm. 3-demethylubiquinone-9 3-o-methyltransferase (EC 2.1.1.64), encoded by Photobacterium_angustum_S14__.RAST.CDS.1337.
- chorismate -> 4-hydroxybenzoate + Pyruvate in the cytoplasm. Chorismate pyruvate lyase (EC 4.1.3.40), encoded by Photobacterium_angustum_S14__.RAST.CDS.268.
- 4-hydroxybenzoate + all-trans-Octaprenyl diphosphate -> 3-Octaprenyl-4-hydroxybenzoate + Diphosphate in the cytoplasm. Hydroxybenzoate octaprenyltransferase (EC 2.5.1.39), encoded by Photobacterium_angustum_S14__.RAST.CDS.267.
- 3-Octaprenyl-4-hydroxybenzoate + H+ -> 2-Octaprenylphenol + CO2 in the cytoplasm. Octaprenyl-hydroxybenzoate decarboxylase (EC 4.1.1.-), encoded by Photobacterium_angustum_S14__.RAST.CDS.323 or Photobacterium_angustum_S14__.RAST.CDS.2897.
- 2-Octaprenylphenol + H+ + NADPH + O2 -> 2-Octaprenyl-6-hydroxyphenol + H2O + NADP+ in the cytoplasm. R04987 (EC 1.14.13.-), encoded by Photobacterium_angustum_S14__.RAST.CDS.452.
- 2-Octaprenyl-6-hydroxyphenol + S-Adenosyl-L-methionine -> 2-Octaprenyl-6-methoxyphenol + S-Adenosyl-L-homocysteine + H+ in the cytoplasm. 2-octaprenyl-6-hydroxyphenol methylase (EC 2.1.1.222, 2.1.1.64), encoded by Photobacterium_angustum_S14__.RAST.CDS.1337.
- 2-Octaprenyl-6-methoxyphenol + O2 -> 2-Octaprenyl-6-methoxy-1,4-benzoquinone + H2O in the cytoplasm. 2-octaprenyl-6-methoxyphenol hydroxylase (EC 1.14.13.-), encoded by Photobacterium_angustum_S14__.RAST.CDS.750.
- 2-Octaprenyl-6-methoxyphenol + 2 ATP + 3 H2O + NAD+ -> 2-Octaprenyl-6-methoxy-1,4-benzoquinol + 2 ADP + 3 H+ + NADH + 2 phosphate in the cytoplasm. 2-octaprenyl-6-methoxyphenol hydroxylase (anaerobic) (EC 1.14.13.-), no gene assigned.
- 2-Octaprenyl-6-methoxy-1,4-benzoquinol + S-Adenosyl-L-methionine -> 2-Octaprenyl-3-methyl-6-methoxy- 1,4-benzoquinol + S-Adenosyl-L-homocysteine + H+ in the cytoplasm. 2-Octaprenyl-6-methoxy-benzoquinol methylase (EC 2.1.1.201), no gene assigned.
- 2-Octaprenyl-3-methyl-6-methoxy- 1,4-benzoquinol + 2 ATP + 3 H2O + NAD+ -> 2-Octaprenyl-3-methyl-5-hydroxy-6-methoxy-1,4-benzoquinol + 2 ADP + 3 H+ + NADH + 2 phosphate in the cytoplasm. 2-Octaprenyl-3-methyl-6-methoxy-1,4-benzoquinol hydroxylase (anaerobic) (EC 1.14.13.-), no gene assigned.
- 2-Octaprenyl-3-methyl-5-hydroxy-6-methoxy-1,4-benzoquinol + S-Adenosyl-L-methionine -> S-Adenosyl-L-homocysteine + H+ + Ubiquinol-8 in the cytoplasm. 3-Dimethylubiquinonol 3-methyltransferase (EC 2.1.1.64), no gene assigned.
- 2-Octaprenylphenol + 2 ATP + 3 H2O + NAD+ -> 2-Octaprenyl-6-hydroxyphenol + 2 ADP + 3 H+ + NADH + 2 phosphate in the cytoplasm. 2-Octaprenylphenol hydroxylase (anaerobic), no gene assigned.
- chorismate <-> Isochorismate in the cytoplasm. isochorismate synthase (EC 5.4.99.6), encoded by Photobacterium_angustum_S14__.RAST.CDS.2469 or Photobacterium_angustum_S14__.RAST.CDS.2469.
- 2-Oxoglutarate + H+ + Isochorismate -> 2-Succinyl-5-enolpyruvyl-6-hydroxy-3-cyclohexene-1-carboxylate + CO2 in the cytoplasm. 2-succinyl-5-enolpyruvyl-6-hydroxy-3-cyclohexene-1-carboxylic-acid synthase (EC 2.2.1.9), encoded by Photobacterium_angustum_S14__.RAST.CDS.2468.
- 2-Succinyl-5-enolpyruvyl-6-hydroxy-3-cyclohexene-1-carboxylate -> 2-Succinyl-6-hydroxy-2,4-cyclohexadiene-1-carboxylate + Pyruvate in the cytoplasm. 2-succinyl-6-hydroxy-2,4-cyclohexadiene-1-carboxylate synthase (EC 4.2.99.20), encoded by Photobacterium_angustum_S14__.RAST.CDS.2467.
- 2-Succinyl-6-hydroxy-2,4-cyclohexadiene-1-carboxylate -> H2O + o-Succinylbenzoate in the cytoplasm. O-succinylbenzoate-CoA synthase (EC 4.2.1.-), encoded by Photobacterium_angustum_S14__.RAST.CDS.2466.
- ATP + CoA + o-Succinylbenzoate -> AMP + Diphosphate + O-Succinylbenzoyl-CoA in the cytoplasm. o-succinylbenzoate-CoA ligase (EC 6.2.1.26), encoded by Photobacterium_angustum_S14__.RAST.CDS.2465.
- H+ + O-Succinylbenzoyl-CoA -> 1,4-Dihydroxy-2-naphthoyl-CoA + H2O in the cytoplasm. 1,4-dihydroxy-2-naphthoyl-CoA synthase, encoded by Photobacterium_angustum_S14__.RAST.CDS.1674.
- O-Succinylbenzoyl-CoA -> CoA + 1,4-Dihydroxy-2-naphthoate in the cytoplasm. naphthoate synthase (EC 4.1.3.36), encoded by Photobacterium_angustum_S14__.RAST.CDS.1674.
- 1,4-Dihydroxy-2-naphthoate + H+ + all-trans-Octaprenyl diphosphate -> 2-Demethylmenaquinol 8 + CO2 + Diphosphate in the cytoplasm. 1,4-dihydroxy-2-naphthoate octaprenyltransferase (EC 2.5.1.74), no gene assigned.
- 2-Demethylmenaquinol 8 + S-Adenosyl-L-methionine -> S-Adenosyl-L-homocysteine + H+ + Menaquinol 8 in the cytoplasm. S-adenosylmethione:2-demthylmenaquinole methyltransferase (menaquinone 8) (EC 2.1.1.163), no gene assigned.